# Sulfur relay system - Acidithiobacillus ferrooxidans ATCC 53993
KEGG pathway afe04122
Organism: Acidithiobacillus ferrooxidans ATCC 53993 (Prokaryotes > Bacteria > other Pseudomonadota > Acidithiobacillus)
The steps and any description are KEGG's general ones. This genome's genes are matched to them by orthology.
Class: Genetic Information Processing > Folding, sorting and degradation

Interactions and regulation (reference wiring, genes placed by orthology)
- Lferr_0188 [iscS] group (Lferr_0188 [iscS], Lferr_0822 [iscS], Lferr_1225 [iscS], Lferr_1253 [iscS]) activates Lferr_2187 [tusA].
- Lferr_1089 [moaD] binds Lferr_0802 [moeB].
- Lferr_1089 [moaD] activates Lferr_1090 [MOCS2B].
- Lferr_0188 [iscS] group activates Lferr_0802 [moeB].

Genes
- Lferr_0188: aminotransferase class V [K04487; EC 2.8.1.7]
- Lferr_0822: cysteine desulfurase IscS [K04487; EC 2.8.1.7]
- Lferr_1225: cysteine desulfurase NifS [K04487; EC 2.8.1.7]
- Lferr_1253: aminotransferase class V [K04487; EC 2.8.1.7]
- Lferr_2187: SirA family protein [K04085; EC 2.8.1.-]
- Lferr_0829: tRNA (5-methylaminomethyl-2-thiouridylate)-methyltransferase [K00566; EC 2.8.1.13]
- Lferr_1090: molybdopterin biosynthesis MoaE protein [K03635; EC 2.8.1.12]
- Lferr_2189: molybdenum cofactor biosynthesis protein A [K03639; EC 4.1.99.22]
- Lferr_1089: thiamineS protein [K03636]
- Lferr_0802: UBA/THIF-type NAD/FAD binding protein [K21029; EC 2.7.7.80]
- Lferr_2191: molybdenum cofactor biosynthesis protein C [K03637; EC 4.6.1.17]
- Lferr_2821: molybdenum cofactor biosynthesis protein B [K03638; EC 2.7.7.75]
- Lferr_0792: thiamine biosynthesis protein ThiS [K03154]
